MapMan bin: Redox homeostasis > thiol-based redox regulation > methionine sulfoxide reductase activities > methionine R-enantiomer sulfoxide reductase (MsrB)
Species: Triticum aestivum
Database: MapMan bin assignment (PLAZA 5.0)
Identifier: 10.4.4.2
Parent bin: Redox homeostasis > thiol-based redox regulation > methionine sulfoxide reductase activities

Genes assigned to this bin (8):
LOC123055140, LOC123128577, LOC123132440, LOC123138446, LOC123145695, LOC123157350, LOC123165642, LOC123181964
